Organism: Bacteroides caecimuris. Proteins placed by automatic annotation (unreviewed entries).

Member: glycine hydroxymethyltransferase (EC 2.1.2.1). Genes: glyA (A4V03_09135, A0A1C7GZ97)
  (6R)-5,10-methylene-5,6,7,8-tetrahydrofolate + glycine + H2O = (6S)-5,6,7,8-tetrahydrofolate + L-serine [RHEA:15481]
Member: methylenetetrahydrofolate reductase (NADH) (EC 1.5.1.54); methylenetetrahydrofolate reductase [NAD(P)H] (EC 1.5.1.20). Genes: A4V03_01105 (A0A1C7GX26)
  (6S)-5-methyl-5,6,7,8-tetrahydrofolate + NAD(+) = (6R)-5,10-methylene-5,6,7,8-tetrahydrofolate + NADH + H(+) [RHEA:19821]
Member: formate--tetrahydrofolate ligase (EC 6.3.4.3). Genes: fhs (A4V03_09140, A0A1C7GZC5)
  (6S)-5,6,7,8-tetrahydrofolate + formate + ATP = (6R)-10-formyltetrahydrofolate + ADP + phosphate [RHEA:20221]
Member: methylenetetrahydrofolate dehydrogenase (NADP(+)) (EC 1.5.1.5); methenyltetrahydrofolate cyclohydrolase (EC 3.5.4.9). Genes: folD (A4V03_12085, A0A1C7H0X1)
  (6R)-5,10-methylene-5,6,7,8-tetrahydrofolate + NADP(+) = (6R)-5,10-methenyltetrahydrofolate + NADPH [RHEA:22812]
  (6R)-5,10-methenyltetrahydrofolate + H2O = (6R)-10-formyltetrahydrofolate + H(+) [RHEA:23700]

Pathway: tetrahydrofolate interconversion (one-carbon metabolism) in Bacteroides caecimuris.
